Path2Models BMID000000142631: Fructose and mannose metabolism
Organism: Candidatus Kinetoplastibacterium blastocrithidii (ex Strigomonas culicis)
6 reactions and 3 genes.
The model assigns no subsystems; reactions are grouped by the KEGG pathway of their KEGG reaction, so a group may be only a fragment of its pathway. Arrows are two-way because the pipeline did not curate directions.

reaction | equation | compartment | EC | gene rule | PMID
D-fructose-1,6-bisphosphate D-glyceraldehyde-3-phosphate-lyase (glycerone-phosphate-forming) | D-fructofuranose 1,6-bisphosphate(4-) <=> D-glyceraldehyde 3-phosphate + glycerone phosphate | intracellular | 4.1.2.13 | CKBE_00291 | -
D-glyceraldehyde-3-phosphate aldose-ketose-isomerase | glycerone phosphate <=> D-glyceraldehyde 3-phosphate | intracellular | 5.3.1.1 | CKBE_00621 | -
D-Fructose 1-phosphate D-glyceraldehyde-3-phosphate-lyase | D-glyceraldehyde + glycerone phosphate <=> D-fructofuranose 1-phosphate(2-) | intracellular | 4.1.2.13 | CKBE_00291 | -
D-Fructose-1,6-bisphosphate 1-phosphohydrolase | H2O + D-fructofuranose 1,6-bisphosphate(4-) <=> beta-D-fructofuranose 6-phosphate(2-) + phosphate | intracellular | 3.1.3.11 | CKBE_00483 | -
ATP:D-fructose-6-phosphate 1-phosphotransferase | H(+) + D-fructofuranose 1,6-bisphosphate(4-) + ADP <=> ATP + beta-D-fructofuranose 6-phosphate(2-) | intracellular | 2.7.1.11 | CKBE_00483 | -
diphosphate:D-fructose-6-phosphate 1-phosphotransferase | H(+) + D-fructofuranose 1,6-bisphosphate(4-) + phosphate <=> diphosphate(3-) + beta-D-fructofuranose 6-phosphate(2-) | intracellular | 2.7.1.90 | CKBE_00483 | -

Genes: CKBE_00291, CKBE_00621, CKBE_00483